Protein biosynthesis > ribosome biogenesis > small ribosomal subunit (SSU) > SSU processome > pre-40S ribosomal subunit nuclear assembly > assembly factor (UTP2/NOP14)
Actinidia chinensis, MapMan bin assignment (PLAZA 5.0)

Identifier: 17.1.3.2.1.6
Parent bin: Protein biosynthesis > ribosome biogenesis > small ribosomal subunit (SSU) > SSU processome > pre-40S ribosomal subunit nuclear assembly

Genes assigned to this bin (5):
- Actinidia04685
- Actinidia04686
- Actinidia04727
- Actinidia19906
- Actinidia31976
